Urea cycle in Neorhizobium galegae bv. orientalis str. HAMBI 540

Class: Nitrogen metabolism. Proteins placed by automatic annotation (unreviewed entries).

Sub-pathway: L-ornithine and urea from L-arginine
Step 1 of 1: arginase (EC 3.5.3.1). Genes: RG540_PA08700 (A0A068T0E6)
  L-arginine + H2O = urea + L-ornithine [RHEA:20569]
